MapMan bin: Solute transport > channels > CorA family > metal cation transporter (MRS/MGT)
Species: Lolium perenne
Database: MapMan bin assignment (PLAZA 5.0)
Identifier: 24.3.3.1
Parent bin: Solute transport > channels > CorA family

Genes assigned to this bin (8):
- V3.Lp_chr1_0G10608
- V3.Lp_chr2_0G17628
- V3.Lp_chr3_0G20510
- V3.Lp_chr3_0G22176
- V3.Lp_chr4_0G5674
- V3.Lp_chr4_0G8068
- V3.Lp_chr6_0G17132
- V3.Lp_chr7_0.1G11886
